L-valine biosynthesis in Serratia symbiotica str. Tucson

Class: Amino-acid biosynthesis. Proteins placed by automatic annotation (unreviewed entries).

Sub-pathway: L-valine from pyruvate
Step 2 of 4: ketol-acid reductoisomerase (NADP(+)) (EC 1.1.1.86); ketol-acid reductoisomerase [NAD(P)(+)] (EC 1.1.1.383). Genes: ilvC (SSYM_2058, E9CNP0)
  (2R)-2,3-dihydroxy-3-methylbutanoate + NADP(+) = (2S)-2-acetolactate + NADPH + H(+) [RHEA:22068]
  (2R,3R)-2,3-dihydroxy-3-methylpentanoate + NADP(+) = (S)-2-ethyl-2-hydroxy-3-oxobutanoate + NADPH + H(+) [RHEA:13493]
Step 3 of 4: dihydroxy-acid dehydratase (EC 4.2.1.9). Genes: ilvD (SSYM_2055, E9CNN8)
  (2R,3R)-2,3-dihydroxy-3-methylpentanoate = (S)-3-methyl-2-oxopentanoate + H2O [RHEA:27694]
  (2R)-2,3-dihydroxy-3-methylbutanoate = 3-methyl-2-oxobutanoate + H2O [RHEA:24809]
